CDP-diacylglycerol biosynthesis in Corynebacterium deserti GIMN1.010

Class: Phospholipid metabolism. Proteins placed by automatic annotation (unreviewed entries).

Sub-pathway: CDP-diacylglycerol from sn-glycerol 3-phosphate
Step 3 of 3: phosphatidate cytidylyltransferase (EC 2.7.7.41). Genes: cdsA (CDES_09075, A0A0M4CYL1)
  a 1,2-diacyl-sn-glycero-3-phosphate + CTP + H(+) = a CDP-1,2-diacyl-sn-glycerol + diphosphate [RHEA:16229]
